Galactose metabolism in Cysteiniphilum litorale

Class: Carbohydrate metabolism. Proteins placed by automatic annotation (unreviewed entries).

Member: UDP-glucose 4-epimerase (EC 5.1.3.2). Genes: galE (GCM10010995_04830, A0A8J2Z2I2)
  UDP-alpha-D-glucose = UDP-alpha-D-galactose [RHEA:22168]
